Pathway: Glyoxylate and dicarboxylate metabolism - Achromobacter spanius
KEGG pathway asw00630
Organism: Achromobacter spanius (Prokaryotes > Bacteria > Betaproteobacteria > Achromobacter)
Genes are placed on KEGG's reference pathway by orthology. The organism may not use every step.
Class: Metabolism > Carbohydrate metabolism

## Glyoxylate cycle (module M00012, complete in this genome)
1. Acetyl-CoA + Oxaloacetate <=> Citrate. Citrate + CoA <=> Acetyl-CoA + H2O + Oxaloacetate (R00351, EC 2.3.3.1, 2.3.3.5). Catalysed by citrate synthase: CVS48_09115, gltA (CVS48_27885); 2-methylcitrate synthase: CVS48_27930.
2. Citrate <=> cis-Aconitate. Citrate <=> cis-Aconitate + H2O (R01325, EC 4.2.1.3). Catalysed by aconitate hydratase: acnA (CVS48_12260), acnA (CVS48_23530); aconitate hydratase 2 / 2-methylisocitrate dehydratase: acnB (CVS48_23475).
3. cis-Aconitate <=> Isocitrate. Isocitrate <=> cis-Aconitate + H2O (R01900, EC 4.2.1.3). Catalysed by aconitate hydratase: acnA; aconitate hydratase 2 / 2-methylisocitrate dehydratase: acnB.
4. Isocitrate => Glyoxylate. Isocitrate <=> Succinate + Glyoxylate (R00479, EC 4.1.3.1). Catalysed by isocitrate/methylisocitrate lyase: CVS48_23215.
5. Acetyl-CoA + Glyoxylate <=> (S)-Malate. (S)-Malate + CoA <=> Acetyl-CoA + H2O + Glyoxylate (R00472, EC 2.3.3.9). Catalysed by malate synthase: CVS48_06865.
6. (S)-Malate <=> Oxaloacetate. (S)-Malate + NAD+ <=> Oxaloacetate + NADH + H+ (R00342, EC 1.1.1.37). Catalysed by malate dehydrogenase: CVS48_27920.

## Photorespiration (module M00532, partly present)
1. D-Ribulose 1,5-bisphosphate => 2-Phosphoglycolate + 3-Phospho-D-glycerate. Reaction R03140. No gene is listed for this step.
2. 2-Phosphoglycolate => Glycolate. 2-Phosphoglycolate + H2O <=> Glycolate + Orthophosphate (R01334, EC 3.1.3.18). Catalysed by phosphoglycolate phosphatase: CVS48_04230, CVS48_07905, CVS48_28370.
3. Glycolate + Oxygen <=> Glyoxylate + Hydrogen peroxide (R00475, EC 1.1.3.15). Catalysed by glycolate dehydrogenase FAD-linked subunit: CVS48_26650; glycolate dehydrogenase FAD-binding subunit: CVS48_26645; glycolate dehydrogenase iron-sulfur subunit: CVS48_26640.
4. Hydrogen peroxide => Oxygen. 2 Hydrogen peroxide <=> Oxygen + 2 H2O (R00009, EC 1.11.1.6). Catalysed by catalase: CVS48_06060, CVS48_17645.
5. From the product of step 3: Glyoxylate + L-Glutamate => 2-Oxoglutarate + Glycine. Glycine + 2-Oxoglutarate <=> Glyoxylate + L-Glutamate (R00372, EC 2.6.1.44, 2.6.1.-). Catalysed by alanine-glyoxylate transaminase / serine-glyoxylate transaminase / serine-pyruvate transaminase: CVS48_20325; 2-aminoadipate transaminase: CVS48_06895, CVS48_07860.
- Alternative to step 5: Glyoxylate => Glycine. L-Alanine + Glyoxylate <=> Pyruvate + Glycine (R00369, EC 2.6.1.44, 2.6.1.-). Catalysed by alanine-glyoxylate transaminase / serine-glyoxylate transaminase / serine-pyruvate transaminase: CVS48_20325; 2-aminoadipate transaminase: CVS48_06895, CVS48_07860.
6. Glycine => L-Serine. 5,10-Methylenetetrahydrofolate + Glycine + H2O <=> Tetrahydrofolate + L-Serine (R00945, EC 2.1.2.1). Catalysed by glycine hydroxymethyltransferase: glyA (CVS48_01175), glyA (CVS48_02970).
7. L-Serine + Glyoxylate <=> Hydroxypyruvate + Glycine (R00588, EC 2.6.1.45). Catalysed by alanine-glyoxylate transaminase / serine-glyoxylate transaminase / serine-pyruvate transaminase: CVS48_20325.
8. Hydroxypyruvate => D-Glycerate. D-Glycerate + NAD+ <=> Hydroxypyruvate + NADH + H+ (R01388, EC 1.1.1.81). Catalysed by glyoxylate/hydroxypyruvate reductase: CVS48_02640, CVS48_05910, CVS48_10010. Alternatively: D-Glycerate + NADP+ <=> Hydroxypyruvate + NADPH + H+ (R01392, EC 1.1.1.79, 1.1.1.81). Catalysed by glyoxylate/hydroxypyruvate reductase: CVS48_02640, CVS48_05910, CVS48_10010.
9. D-Glycerate => 3-Phospho-D-glycerate. Reaction R01514. No gene is listed for this step.
10. From the product of step 7: Glycine => Ammonia. Glycine + Tetrahydrofolate + NAD+ <=> 5,10-Methylenetetrahydrofolate + Ammonia + CO2 + NADH + H+ (R01221, EC 1.4.1.27). Catalysed by glycine cleavage system P protein (glycine dehydrogenase): CVS48_10590; dihydrolipoyl dehydrogenase: lpdA (CVS48_09270), lpdA (CVS48_16085), lpdA (CVS48_16690), CVS48_19750, lpdA (CVS48_27800); glycine cleavage system T protein (aminomethyltransferase): gcvT (CVS48_10580); glycine cleavage system H protein: gcvH (CVS48_10585).

## Further reactions
- Acetyl-CoA => Acetoacetyl-CoA. 2 Acetyl-CoA <=> CoA + Acetoacetyl-CoA (R00238, EC 2.3.1.9). Catalysed by acetyl-CoA C-acetyltransferase: CVS48_05515, CVS48_23430, CVS48_23845.
- Acetoacetyl-CoA => (R)-3-Hydroxybutanoyl-CoA. (R)-3-Hydroxybutanoyl-CoA + NADP+ <=> Acetoacetyl-CoA + NADPH + H+ (R01977, EC 1.1.1.36). Catalysed by acetoacetyl-CoA reductase: CVS48_10450, CVS48_27675, CVS48_28880.
- Propanoyl-CoA => (S)-Methylmalonyl-CoA. ATP + Propanoyl-CoA + HCO3- <=> ADP + Orthophosphate + (S)-Methylmalonyl-CoA (R01859, EC 6.4.1.3). Catalysed by acetyl-CoA/propionyl-CoA/long-chain acyl-CoA carboxylase, biotin carboxylase, biotin carboxyl carrier protein: CVS48_18480.
- Formate <=> CO2. Formate + NAD+ <=> H+ + CO2 + NADH (R00519, EC 1.17.1.9). Catalysed by formate dehydrogenase major subunit: fdnG (CVS48_04325), CVS48_04330, CVS48_12820; formate dehydrogenase iron-sulfur subunit: fdxH (CVS48_04320), CVS48_12825; formate dehydrogenase subunit delta: CVS48_12810; formate dehydrogenase subunit gamma: CVS48_04315.
- Glycolate <=> Glyoxylate. Glycolate + NADP+ <=> Glyoxylate + NADPH + H+ (R00465, EC 1.1.1.79). Catalysed by glyoxylate/hydroxypyruvate reductase: CVS48_02640, CVS48_05910, CVS48_10010.
- Glycolate => Glyoxylate. Glycolate + Acceptor <=> Glyoxylate + Reduced acceptor (R00476, EC 1.1.99.14). Catalysed by glycolate dehydrogenase FAD-linked subunit: CVS48_26650; glycolate dehydrogenase FAD-binding subunit: CVS48_26645; glycolate dehydrogenase iron-sulfur subunit: CVS48_26640.
- L-Glutamate => L-Glutamine. ATP + L-Glutamate + Ammonia <=> ADP + Orthophosphate + L-Glutamine (R00253, EC 6.3.1.2). Catalysed by glutamine synthetase: CVS48_06205.
- D-Glycerate => 2-Phospho-D-glycerate. D-Glycerate + ATP <=> 2-Phospho-D-glycerate + ADP (R08572, EC 2.7.1.165). Catalysed by glycerate 2-kinase: CVS48_02000.
- Acetate => Acetyl-CoA. ATP + Acetate + CoA <=> AMP + Diphosphate + Acetyl-CoA (R00235, EC 6.2.1.1). Catalysed by acetyl-CoA synthetase: CVS48_10110, acs (CVS48_13690), CVS48_15660, acs (CVS48_28150).
- 4-Hydroxy-2-oxoglutarate <=> Pyruvate + Glyoxylate (R00470, EC 4.1.3.42). Catalysed by 2-dehydro-3-deoxyphosphogluconate aldolase / (4S)-4-hydroxy-2-oxoglutarate aldolase: CVS48_01645.
- N-Formylderivatives => Formate. Formamide + H2O <=> Formate + Ammonia (R00524, EC 3.5.1.49). Catalysed by formamidase: CVS48_04790, CVS48_22795.
- N-Formylderivatives => Formate. N-Formyl-L-glutamate + H2O <=> Formate + L-Glutamate (R00525, EC 3.5.1.68). Catalysed by N-formylglutamate deformylase: hutG (CVS48_15960).
- N-Formylderivatives => Formate. 10-Formyltetrahydrofolate + H2O <=> Formate + Tetrahydrofolate (R00944, EC 3.5.1.10). Catalysed by formyltetrahydrofolate deformylase: purU (CVS48_01740).
- N-Formylderivatives => Formate. L-Formylkynurenine + H2O <=> Formate + L-Kynurenine (R01959, EC 3.5.1.9). Catalysed by arylformamidase: kynB (CVS48_27245).
- meso-Tartaric acid <=> 2-Hydroxy-3-oxosuccinate. meso-Tartaric acid + NAD+ <=> 2-Hydroxy-3-oxosuccinate + NADH + H+ (R02545, EC 1.1.1.93). Catalysed by tartrate dehydrogenase/decarboxylase / D-malate dehydrogenase: CVS48_12605, CVS48_14360.
- (R,R)-Tartaric acid <=> 2-Hydroxy-3-oxosuccinate. (R,R)-Tartaric acid + NAD+ <=> 2-Hydroxy-3-oxosuccinate + NADH + H+ (R06180, EC 1.1.1.93). Catalysed by tartrate dehydrogenase/decarboxylase / D-malate dehydrogenase: CVS48_12605, CVS48_14360.

## Compounds on the reference map, across all species
Oxygen; CO2; Ammonia; Pyruvate; Acetyl-CoA; L-Glutamate; 2-Oxoglutarate; Hydrogen peroxide; Acetate; Oxaloacetate; Glycine; Succinate; Glyoxylate; Formate; L-Glutamine; L-Serine; Succinyl-CoA; Propanoyl-CoA; Glycerone phosphate; Butanoyl-CoA; (S)-Malate; Citrate; Glycolate; Hydroxypyruvate; 3-Phospho-D-glycerate; Oxalate; D-Glycerate; Glycolaldehyde; Isocitrate; Oxalyl-CoA; Acetoacetyl-CoA; cis-Aconitate; meso-Tartaric acid; 2-Phospho-D-glycerate; (S)-Methylmalonyl-CoA; Formyl-CoA; Crotonoyl-CoA; Pentanoyl-CoA; (R,R)-Tartaric acid; Dihydroxyfumarate; 2-Phosphoglycolate; 4-Hydroxy-2-oxoglutarate; 2-Hydroxy-3-oxopropanoate; D-Ribulose 1,5-bisphosphate; (R)-Methylmalonyl-CoA; Ethylene glycol; Mesaconate; 3-Ethylmalate; 3-Oxalomalate; 3-Propylmalate; Formyl phosphate; 2-Hydroxy-3-oxoadipate; 2-Hydroxy-3-oxosuccinate; trans-2,3-Epoxysuccinate; (R)-3-Hydroxybutanoyl-CoA; L-threo-3-Methylaspartate; L-Malyl-CoA; L-erythro-3-Methylmalyl-CoA; 2-Methylfumaryl-CoA; N-Formylderivatives; (2S)-Ethylmalonyl-CoA; (2S)-Methylsuccinyl-CoA; (2R)-Ethylmalonyl-CoA; D-Ribulose 1-phosphate

## Modules complete in this genome
- Glyoxylate cycle (M00012)
- Glycine cleavage system (M00621)

## Related pathways
- Glycolysis / Gluconeogenesis; Citrate cycle (TCA cycle); Pentose phosphate pathway; Ascorbate and aldarate metabolism; Fatty acid degradation; Purine metabolism; Alanine, aspartate and glutamate metabolism; Glycine, serine and threonine metabolism; Pyruvate metabolism; Carbon fixation by Calvin cycle; Vitamin B6 metabolism; Nitrogen metabolism
